L-lysine biosynthesis via DAP pathway in Ferroplasma acidiphilum

Class: Amino-acid biosynthesis. Proteins placed by automatic annotation (unreviewed entries).

Sub-pathway: L-lysine from DL-2,6-diaminopimelate
Step 1 of 1: diaminopimelate decarboxylase (EC 4.1.1.20). Genes: FAD_0637 (A0A1V0N330)
  meso-2,6-diaminopimelate + H(+) = L-lysine + CO2 [RHEA:15101]
